Organism: Hydrogenibacillus schlegelii. Proteins placed by automatic annotation (unreviewed entries).

Sub-pathway: UDP-alpha-D-glucuronate from UDP-alpha-D-glucose
Step 1 of 1: UDP-glucose 6-dehydrogenase (EC 1.1.1.22). Genes: SA87_12360 (A0A132MFW5)
  UDP-alpha-D-glucose + 2 NAD(+) + H2O = UDP-alpha-D-glucuronate + 2 NADH + 3 H(+) [RHEA:23596]

Pathway: UDP-alpha-D-glucuronate biosynthesis (nucleotide-sugar biosynthesis) in Hydrogenibacillus schlegelii.
